# Integrated stress response (ISR) signaling pathway - Leuconostoc gasicomitatum
KEGG pathway lgs04156
Organism: Leuconostoc gasicomitatum (Prokaryotes > Bacteria > Bacilli > Leuconostoc)
Derived from the reference map by orthology, which does not show that the pathway is active here.
Class: Cellular Processes > Cell growth and death

[Genes]
  LEGAS_R0044: tRNA-Met [K14230]
  LEGAS_R0046: tRNA-Met [K14230]
  LEGAS_R0047: tRNA-Met [K14230]
  LEGAS_R0066: tRNA-Met [K14230]
  LEGAS_R0068: tRNA-Met [K14230]
  LEGAS_R0069: tRNA-Met [K14230]
  dnaK (LEGAS_0807): chaperone protein DnaK [K04043]
  groL (LEGAS_0422): 60 kDa chaperonin [K04077; EC 5.6.1.7]
